Folate biosynthesis in Dasania marina DSM 21967
Subsystem of EMBL GEMs Dasania marina DSM 21967, a genome-scale metabolic model of Dasania marina DSM 21967. It holds 3 reactions and 3 genes.
The model file names no subsystems; reactions are grouped by the subsystem or pathway that their identifiers have in BiGG, VMH, KEGG or MetaCyc, so a group may be only a fragment of its pathway.

1. Dihydroneopterin aldolase (DHNPA_1)
   Dihydroneopterin → Glycolaldehyde + 2 Amino 4 hydroxy 6 hydroxymethyl 7 8 dihydropteridine  (cytosol)
   Genes: WP_019528237.1

2. Dihydropteroate synthase (DHPS)
   4-Aminobenzoate + 2 Amino 4 hydroxy 6 hydroxymethyl 7 8 dihydropteridine → Dihydropteroate + H2O  (cytosol)
   Genes: WP_019530766.1

3. PABB, EC 2.6.1.85
   Chorismate + Ammonium → 4-amino-4-deoxychorismate + H2O  (cytosol)
   Genes: WP_019530010.1